A KEGG organism pathway
Organism: Mucilaginibacter jinjuensis (Prokaryotes > Bacteria > Bacteroidota > Mucilaginibacter)
Projected from a reference pathway through KEGG orthologs, so not all of it need apply to this organism.

## Genes
PQO05_22990: 16S ribosomal RNA [K01977]
PQO05_23250: 16S ribosomal RNA [K01977]
PQO05_25480: 16S ribosomal RNA [K01977]
PQO05_22975: 23S ribosomal RNA [K01980]
PQO05_23235: 23S ribosomal RNA [K01980]
PQO05_25465: 23S ribosomal RNA [K01980]
rrf (PQO05_22970): 5S ribosomal RNA [K01985]
rrf (PQO05_23230): 5S ribosomal RNA [K01985]
rrf (PQO05_25460): 5S ribosomal RNA [K01985]
rpsA (PQO05_20880): 30S ribosomal protein S1 [K02945]
rpsB (PQO05_02075): 30S ribosomal protein S2 [K02967]
rpsC (PQO05_03600): 30S ribosomal protein S3 [K02982]
rpsD (PQO05_03700): 30S ribosomal protein S4 [K02986]
rpsE (PQO05_03655): 30S ribosomal protein S5 [K02988]
rpsF (PQO05_04685): 30S ribosomal protein S6 [K02990]
rpsG (PQO05_03510): 30S ribosomal protein S7 [K02992]
rpsH (PQO05_03640): 30S ribosomal protein S8 [K02994]
rpsI (PQO05_02070): 30S ribosomal protein S9 [K02996]
rpsJ (PQO05_03520): 30S ribosomal protein S10 [K02946]
rpsK (PQO05_03695): 30S ribosomal protein S11 [K02948]
rpsL (PQO05_03505): 30S ribosomal protein S12 [K02950]
rpsM (PQO05_03690): 30S ribosomal protein S13 [K02952]
rpsN (PQO05_03635): 30S ribosomal protein S14 [K02954]
rpsO (PQO05_16365): 30S ribosomal protein S15 [K02956]
PQO05_26340: 30S ribosomal protein S16 [K02959]
rpsQ (PQO05_03615): 30S ribosomal protein S17 [K02961]
rpsR (PQO05_04690): 30S ribosomal protein S18 [K02963]
rpsS (PQO05_03590): 30S ribosomal protein S19 [K02965]
rpsT (PQO05_06555): 30S ribosomal protein S20 [K02968]
rpsU (PQO05_07670): 30S ribosomal protein S21 [K02970]
rplA (PQO05_07730): 50S ribosomal protein L1 [K02863]
rplB (PQO05_03585): 50S ribosomal protein L2 [K02886]
rplC (PQO05_03570): 50S ribosomal protein L3 [K02906]
rplD (PQO05_03575): 50S ribosomal protein L4 [K02926]
rplE (PQO05_03630): 50S ribosomal protein L5 [K02931]
rplF (PQO05_03645): 50S ribosomal protein L6 [K02933]
rplI (PQO05_04695): 50S ribosomal protein L9 [K02939]
rplJ (PQO05_07735): 50S ribosomal protein L10 [K02864]
rplK (PQO05_07725): 50S ribosomal protein L11 [K02867]
rplL (PQO05_07740): 50S ribosomal protein L7/L12 [K02935]
rplM (PQO05_02065): 50S ribosomal protein L13 [K02871]
rplN (PQO05_03620): 50S ribosomal protein L14 [K02874]
rplO (PQO05_03665): 50S ribosomal protein L15 [K02876]
rplP (PQO05_03605): 50S ribosomal protein L16 [K02878]
rplQ (PQO05_03710): 50S ribosomal protein L17 [K02879]
rplR (PQO05_03650): 50S ribosomal protein L18 [K02881]
rplS (PQO05_26325): 50S ribosomal protein L19 [K02884]
rplT (PQO05_14470): 50S ribosomal protein L20 [K02887]
rplU (PQO05_13910): 50S ribosomal protein L21 [K02888]
rplV (PQO05_03595): 50S ribosomal protein L22 [K02890]
rplW (PQO05_03580): 50S ribosomal protein L23 [K02892]
rplX (PQO05_03625): 50S ribosomal protein L24 [K02895]
PQO05_03450: 50S ribosomal protein L25/general stress protein Ctc [K02897]
rpmA (PQO05_13915): 50S ribosomal protein L27 [K02899]
rpmB (PQO05_21255): 50S ribosomal protein L28 [K02902]
rpmC (PQO05_03610): 50S ribosomal protein L29 [K02904]
rpmD (PQO05_03660): 50S ribosomal protein L30 [K02907]
PQO05_19100: type
rpmF (PQO05_25765): 50S ribosomal protein L32 [K02911]
rpmG (PQO05_21260): 50S ribosomal protein L33 [K02913]
rpmH (PQO05_11315): 50S ribosomal protein L34 [K02914]
rpmI (PQO05_14465): 50S ribosomal protein L35 [K02916]
rpmJ (PQO05_03685): 50S ribosomal protein L36 [K02919]

The pathway described above: Ribosome - Mucilaginibacter jinjuensis
KEGG pathway mjj03010
Class: Genetic Information Processing > Translation
